Pathway: Histidine metabolism - Bacillus cereus biovar anthracis CI
KEGG pathway bal00340
Organism: Bacillus cereus biovar anthracis CI (Prokaryotes > Bacteria > Bacilli > Bacillus)
Genes are placed on KEGG's reference pathway by orthology. The organism may not use every step.
Class: Metabolism > Amino acid metabolism

Histidine biosynthesis, PRPP => histidine (module M00026, complete in this genome):
Step 1: 5-Phospho-alpha-D-ribose 1-diphosphate <=> 1-(5-Phospho-D-ribosyl)-ATP. 1-(5-Phospho-D-ribosyl)-ATP + Diphosphate <=> ATP + 5-Phospho-alpha-D-ribose 1-diphosphate (R01071, EC 2.4.2.17). Catalysed by ATP phosphoribosyltransferase: hisG (BACI_c14440); ATP phosphoribosyltransferase regulatory subunit: hisZ (BACI_c14430).
Step 2: 1-(5-Phospho-D-ribosyl)-ATP => Phosphoribosyl-AMP. 1-(5-Phospho-D-ribosyl)-ATP + H2O <=> Phosphoribosyl-AMP + Diphosphate (R04035, EC 3.6.1.31). Catalysed by phosphoribosyl-ATP pyrophosphohydrolase: hisE (BACI_c14510).
Step 3: Phosphoribosyl-AMP => 5-(5-Phospho-D-ribosylaminoformimino)-1-(5-phosphoribosyl)-imidazole-4-carboxamide. Phosphoribosyl-AMP + H2O <=> 5-(5-Phospho-D-ribosylaminoformimino)-1-(5-phosphoribosyl)-imidazole-4-carboxamide (R04037, EC 3.5.4.19). Catalysed by phosphoribosyl-AMP cyclohydrolase: hisI (BACI_c14500).
Step 4: 5-(5-Phospho-D-ribosylaminoformimino)-1-(5-phosphoribosyl)-imidazole-4-carboxamide <=> N-(5'-Phospho-D-1'-ribulosylformimino)-5-amino-1-(5''-phospho-D-ribosyl)-4-imidazolecarboxamide (R04640, EC 5.3.1.16). Catalysed by phosphoribosylformimino-5-aminoimidazole carboxamide ribotide isomerase: hisA (BACI_c14480).
Step 5: N-(5'-Phospho-D-1'-ribulosylformimino)-5-amino-1-(5''-phospho-D-ribosyl)-4-imidazolecarboxamide => D-erythro-1-(Imidazol-4-yl)glycerol 3-phosphate. N-(5'-Phospho-D-1'-ribulosylformimino)-5-amino-1-(5''-phospho-D-ribosyl)-4-imidazolecarboxamide + L-Glutamine <=> D-erythro-1-(Imidazol-4-yl)glycerol 3-phosphate + 1-(5'-Phosphoribosyl)-5-amino-4-imidazolecarboxamide + L-Glutamate (R04558, EC 4.3.2.10). Catalysed by imidazole glycerol-phosphate synthase subunit HisF: hisF (BACI_c14490); imidazole glycerol-phosphate synthase subunit HisH: hisH (BACI_c14470).
Step 6: D-erythro-1-(Imidazol-4-yl)glycerol 3-phosphate => 3-(Imidazol-4-yl)-2-oxopropyl phosphate. D-erythro-1-(Imidazol-4-yl)glycerol 3-phosphate <=> 3-(Imidazol-4-yl)-2-oxopropyl phosphate + H2O (R03457, EC 4.2.1.19). Catalysed by imidazoleglycerol-phosphate dehydratase: hisB (BACI_c14460).
Step 7: 3-(Imidazol-4-yl)-2-oxopropyl phosphate <=> L-Histidinol phosphate. L-Histidinol phosphate + 2-Oxoglutarate <=> 3-(Imidazol-4-yl)-2-oxopropyl phosphate + L-Glutamate (R03243, EC 2.6.1.9). Catalysed by histidinol-phosphate aminotransferase: hisC1 (BACI_c15610), hisC2 (BACI_c29100).
Step 8: L-Histidinol phosphate => L-Histidinol. L-Histidinol phosphate + H2O <=> L-Histidinol + Orthophosphate (R03013, EC 3.1.3.15). Catalysed by histidinol-phosphatase (PHP family): hisK (BACI_c14520).
Step 9: L-Histidinol => L-Histidinal. L-Histidinol + NAD+ <=> L-Histidinal + NADH + H+ (R03012, EC 1.1.1.23). Catalysed by histidinol dehydrogenase: hisD (BACI_c14450).
Step 10: L-Histidinal => L-Histidine. L-Histidinal + H2O + NAD+ <=> L-Histidine + NADH + H+ (R01163, EC 1.1.1.23). Catalysed by histidinol dehydrogenase: hisD.

Histidine degradation, histidine => N-formiminoglutamate => glutamate (module M00045, complete in this genome):
Step 1: L-Histidine => Urocanate. L-Histidine <=> Urocanate + Ammonia (R01168, EC 4.3.1.3). Catalysed by histidine ammonia-lyase: hutH (BACI_c36010).
Step 2: Urocanate => 4-Imidazolone-5-propanoate. 4-Imidazolone-5-propanoate <=> Urocanate + H2O (R02914, EC 4.2.1.49). Catalysed by urocanate hydratase: hutU (BACI_c36000).
Step 3: 4-Imidazolone-5-propanoate => N-Formimino-L-glutamate. 4-Imidazolone-5-propanoate + H2O <=> N-Formimino-L-glutamate (R02288, EC 3.5.2.7). Catalysed by imidazolonepropionase: hutI2 (BACI_c35990).
Step 4: N-Formimino-L-glutamate => N-Formyl-L-glutamate. Reaction R02286. No gene is listed for this step.
Step 5: N-Formyl-L-glutamate => L-Glutamate. Reaction R00525. No gene is listed for this step.
  Alternative to steps 4-5: N-Formimino-L-glutamate => L-Glutamate. N-Formimino-L-glutamate + H2O <=> L-Glutamate + Formamide (R02285, EC 3.5.3.8). Catalysed by formiminoglutamase: hutG (BACI_c35980).

Further reactions:
  Imidazole-4-acetaldehyde => Imidazole-4-acetate. Imidazole-4-acetaldehyde + NAD+ + H2O <=> Imidazole-4-acetate + NADH + H+ (R04065, EC 1.2.1.3). Catalysed by aldehyde dehydrogenase (NAD+): BACI_c13180, aldA (BACI_c27950), dhaS (BACI_c34980).

Modules complete in this genome:
  Histidine biosynthesis, PRPP => histidine (M00026)
  Histidine degradation, histidine => N-formiminoglutamate => glutamate (M00045)
